Non-phosphorylated Entner-Doudoroff pathway in Atribacter laminatus RT761

Genome GCF_015775515.1 (Other_Bacteria); 4 of 11 orthologous groups present.

- Gdh, Glucose 1-dehydrogenase (COG1063; EC 1.1.1.47): RT761_RS01720 (WP_218112374.1, 347 aa), RT761_RS02850 (WP_218112577.1, 346 aa), RT761_RS02885 (WP_218112582.1, 349 aa), RT761_RS03035 (WP_218112611.1, 347 aa), RT761_RS03060 (WP_218112616.1, 353 aa), RT761_RS03335 (WP_218112668.1, 346 aa), RT761_RS03390 (WP_218112679.1, 347 aa), RT761_RS04285 (WP_246465302.1, 324 aa), RT761_RS05655 (WP_218113098.1, 342 aa), RT761_RS05830 (WP_218113131.1, 367 aa), RT761_RS06080 (WP_218113178.1, 342 aa), RT761_RS06165 (WP_218113195.1, 342 aa), RT761_RS09900 (WP_218111260.1, 345 aa), RT761_RS09905 (WP_218111261.1, 349 aa), RT761_RS10165 (WP_218111309.1, 400 aa), RT761_RS10540 (WP_218111381.1, 342 aa), RT761_RS10685 (WP_218111410.1, 336 aa), RT761_RS11985 (WP_218111655.1, 367 aa)
  (1) D-glucose + NADP(+) = D-glucono-1,5-lactone + NADPH + H(+). (2) D-glucose + NAD(+) = D-glucono-1,5-lactone + NADH + H(+)
- GntF, Gluconate kinase (COG1070; EC 2.7.1.12): RT761_RS01320 (WP_218112299.1, 505 aa), RT761_RS01380 (WP_218112311.1, 494 aa), RT761_RS01395 (WP_218112314.1, 507 aa), RT761_RS01450 (WP_218112325.1, 499 aa), RT761_RS01480 (WP_218112331.1, 487 aa), RT761_RS01640 (WP_218112359.1, 496 aa), RT761_RS02830 (WP_218112573.1, 509 aa), RT761_RS02855 (WP_218112578.1, 503 aa), RT761_RS02865 (WP_218112580.1, 510 aa), RT761_RS03135 (WP_218112628.1, 497 aa), RT761_RS03260 (WP_218112653.1, 502 aa), RT761_RS03410 (WP_218112683.1, 509 aa), RT761_RS04290 (WP_218112841.1, 492 aa), RT761_RS04950 (WP_218112967.1, 486 aa), RT761_RS05855 (WP_218113136.1, 493 aa), RT761_RS06475 (WP_218113256.1, 509 aa), RT761_RS07820 (WP_218110870.1, 500 aa), RT761_RS08510 (WP_218110996.1, 512 aa), RT761_RS08635 (WP_218111021.1, 501 aa), RT761_RS08850 (WP_218111061.1, 504 aa), RT761_RS10525 (WP_218111378.1, 501 aa), RT761_RS11705 (WP_218111601.1, 511 aa)
  D-gluconate + ATP = 6-phospho-D-gluconate + ADP + H(+)
- Gad, Gluconate dehydratase (COG4948; EC 4.2.1.39): RT761_RS00045 (WP_218112058.1, 382 aa), RT761_RS00060 (WP_218112061.1, 388 aa)
  D-gluconate = 2-dehydro-3-deoxy-D-gluconate + H2O
- GarK, Glycerate 2-kinase (COG1929; EC 2.7.1.165): RT761_RS05530 (WP_218113074.1, 380 aa)
  (R)-glycerate + ATP = (2R)-2-phosphoglycerate + ADP + H(+)
Not found in this genome: Gld (COG2303), Gnl (COG3386), GntK (COG3265), CutA (COG1529), CutB (COG1319), CutC (COG2080), GckA (COG2379)
